Organism: Fusarium poae. Proteins placed by automatic annotation (unreviewed entries).

Sub-pathway: lanosterol from farnesyl diphosphate
Step 1 of 3: squalene synthase (EC 2.5.1.21). Genes: FPOA_11411 (A0A1B8AGY4)
  2 (2E,6E)-farnesyl diphosphate + NADH + H(+) = squalene + 2 diphosphate + NAD(+) [RHEA:32299]
  2 (2E,6E)-farnesyl diphosphate + NADPH + H(+) = squalene + 2 diphosphate + NADP(+) [RHEA:32295]
Step 2 of 3: squalene monooxygenase (EC 1.14.14.17). Genes: ERG1 (A0A125RKA6)
  squalene + reduced [NADPH--hemoprotein reductase] + O2 = (S)-2,3-epoxysqualene + oxidized [NADPH--hemoprotein reductase] + H2O + H(+) [RHEA:25282]

Not placed at a step:
Other members. Genes: FPOA_08351 (A0A1B8ANS4)

Pathway: lanosterol biosynthesis (terpene metabolism) in Fusarium poae.
